Organism: Petunia axillaris
Source: MapMan bin assignment (PLAZA 5.0)

Genes assigned to this bin (2):
- Peaxi162Scf00110g00816
- Peaxi162Scf00146g00018

MapMan bin: Vesicle trafficking > endocytic trafficking > ESCRT-mediated sorting > ESCRT-I complex > component VPS37
Identifier: 22.4.1.1.3
Parent bin: Vesicle trafficking > endocytic trafficking > ESCRT-mediated sorting > ESCRT-I complex
